Organism: Aethionema arabicum
Source: PlantRegMap
Method: promoter scan with the factor's binding motif, no further support

Genes with the motif in their promoter (638):
AA81G00057, AA44G00364, AA15G00009, AA2G00194, AA118G00063, AA32G00590, AA8G00065, AA60G00006, AA123G00045, AA21G00271, AA39G00736, AA13G00081, AA44G00359, AA41G00020, AA61G00436, AA53G00352, AA32G00105, AA39G00190, AA46G00182, AA19G00242, AA35G00033, AA31G00581, AA87G00095, AA198G00023, AA59G00028,
AA81G00067, AA93G00124, AA19G00082, AA53G00040, AA35G00005, AA561G00001, AA123G00038, AA26G00187, AA53G00217, AA118G00028, AA96G00113, AA16G00041, AA3G00202, AA31G00352, AA20G00099, AA57G00208, AA39G00384, AA54G00064, AA31G00635, AA49G00048, AA87G00124, AA54G00355, AA32G01126, AA26G00540, AA9G00091,
AA59G00020, AA61G00265, AA35G00036, AA39G00161, AA93G00123, AA60G00068, AA31G00560, AA1980G00002, AA93G00177, AA32G00916, AA40G00433, AA1G00138, AA18G00050, AA73G00003, AA26G00361, AA31G00487, AA309G00004, AA118G00069, AA19G00265, AA102G00128, AA21G00292, AA5G00143, AA53G01144, AA116G00006, AA10G00099,
AA32G00594, AA5G00101, AA78G00002, AA96G00135, AA21G00459, AA60G00279, AA9G00057, AA65G00060, AA204G00007, AA53G00814, AA13G00084, AA2020G00001, AA54G00332, AA5G00199, AA94G00006, AA32G00558, AA9G00106, AA61G00500, AA57G00126, AA44G00224, AA39G00554, AA62G00015, AA7G00097, AA57G00212, AA102G00119,
AA53G00001, AA38G00097, AA48G00034, AA16G00069, AA1305G00001, AA26G00230, AA53G00033, AA40G00340, AA44G00360, AA123G00042, AA61G00135, AA53G00615, AA30G00203, AA60G00148, AA33G00192, AA50G00063, AA361G00003, AA75G00006, AA15G00310, AA53G01333, AA16G00043, AA35G00032, AA26G00376, AA4G00041, AA53G01379,
AA39G00441, AA53G00775, AA26G00709, AA93G00192, AA129G00008, AA557G00001, AA352G00002, AA39G00416, AA8G00332, AA115G00008, AA19G00129, AA63G00027, AA79G00035, AA25G00101, AA87G00170, AA93G00191, AA54G00084, AA44G00539, AA87G00073, AA22G00036, AA143G00004, AA21G00272, AA19G00372, AA53G00445, AA123G00043,
AA38G00001, AA64G00004, AA4G00176, AA12G00060, AA6G00220, AA13G00067, AA60G00127, AA26G00377, AA10G00460, AA193G00007, AA29G00336, AA2G00212, AA39G00143, AA61G00072, AA4G00118, AA46G00215, AA123G00017, AA30G00165, AA3G00071, AA44G00254, AA53G00437, AA43G00081, AA74G00020, AA32G01144, AA65G00260,
AA10G00304, AA39G00444, AA10G00329, AA32G00562, AA30G00046, AA32G00851, AA44G00198, AA26G00763, AA44G00001, AA48G00004, AA26G00044, AA37G00178, AA53G00686, AA32G00938, AA284G00002, AA132G00006, AA8G00082, AA9G00004, AA2G00137, AA32G00982, AA26G00081, AA10G00297, AA17G00073, AA570G00001, AA33G00193,
AA32G01147, AA61G00168, AA10G00350, AA54G00143, AA31G00503, AA30G00335, AA29G00317, AA20G00104, AA61G00310, AA3G00067, AA87G00301, AA39G00802, AA39G00266, AA44G00007, AA53G00656, AA30G00004, AA33G00218, AA46G00130, AA26G00437, AA44G00048, AA8G00316, AA46G00204, AA16G00030, AA21G00379, AA118G00046,
AA40G00196, AA18G00243, AA214G00008, AA23G00101, AA74G00016, AA26G00774, AA4G00074, AA61G00377, AA253G00004, AA20G00105, AA27G00204, AA61G00464, AA87G00328, AA54G00330, AA79G00034, AA15G00166, AA13G00038, AA163G00012, AA5G00197, AA53G01074, AA65G00032, AA1G00080, AA19G00428, AA54G00121, AA26G00541,
AA57G00306, AA6G00006, AA37G00011, AA57G00500, AA32G00512, AA39G00152, AA21G00074, AA53G00289, AA32G00834, AA30G00201, AA32G00918, AA54G00141, AA3G00161, AA3G00259, AA4G00208, AA61G00295, AA39G00714, AA93G00193, AA39G00101, AA7G00137, AA40G00212, AA39G00165, AA8G00056, AA102G00223, AA11G00058,
AA31G00724, AA4G00126, AA32G00392, AA102G00212, AA32G00477, AA36G00012, AA87G00109, AA31G00197, AA87G00257, AA31G00176, AA118G00030, AA61G00453, AA61G00163, AA10G00226, AA74G00003, AA57G00462, AA93G00116, AA21G00105, AA13G00128, AA18G00223, AA32G00479, AA54G00221, AA9G00107, AA8G00301, AA26G00172,
AA32G00752, AA38G00106, AA26G00494, AA123G00039, AA11G00066, AA1G00146, AA9G00195, AA36G00034, AA30G00028, AA21G00104, AA26G00356, AA32G00917, AA15G00155, AA1614G00001, AA105G00003, AA65G00210, AA275G00003, AA83G00011, AA38G00092, AA122G00011, AA1G00113, AA96G00053, AA35G00055, AA4G00164, AA123G00046,
AA12G00206, AA3G00262, AA15G00305, AA52G00056, AA26G00002, AA123G00005, AA31G00406, AA25G00045, AA43G00013, AA15G00188, AA16G00102, AA60G00172, AA57G00152, AA347G00004, AA87G00047, AA87G00319, AA87G00312, AA19G00453, AA36G00013, AA27G00061, AA3G00169, AA43G00102, AA26G00371, AA31G00658, AA19G00433,
AA32G01179, AA26G00334, AA43G00114, AA40G00396, AA26G00710, AA32G00559, AA26G00562, AA191G00001, AA33G00299, AA26G00475, AA586G00002, AA26G00732, AA29G00135, AA3G00181, AA87G00253, AA72G00028, AA263G00004, AA31G00448, AA23G00075, AA5G00018, AA61G00426, AA15G00144, AA237G00004, AA9G00109, AA57G00196,
AA4G00010, AA33G00206, AA26G00221, AA9G00160, AA21G00559, AA32G00561, AA54G00140, AA54G00425, AA40G00635, AA630G00001, AA123G00037, AA134G00043, AA9G00093, AA204G00003, AA39G00058, AA34G00045, AA123G00047, AA60G00202, AA61G00324, AA31G00510, AA21G00293, AA35G00040, AA5G00052, AA39G00790, AA52G00015,
AA32G00123, AA102G00207, AA40G00072, AA26G00533, AA93G00075, AA44G00149, AA8G00236, AA53G00341, AA40G00416, AA15G00322, AA58G00001, AA21G00035, AA29G00240, AA2G00103, AA44G00419, AA61G00160, AA108G00005, AA33G00011, AA53G01373, AA19G00068, AA32G00491, AA54G00407, AA39G00421, AA61G00301, AA31G00610,
AA37G00143, AA26G00538, AA19G00328, AA79G00036, AA54G00348, AA21G00447, AA102G00050, AA53G00308, AA20G00069, AA29G00165, AA87G00066, AA102G00342, AA133G00012, AA123G00040, AA15G00293, AA7G00031, AA204G00002, AA39G00087, AA57G00473, AA32G01094, AA32G00221, AA53G00847, AA102G00139, AA19G00314, AA31G00511,
AA21G00146, AA60G00079, AA6G00044, AA57G00048, AA39G00446, AA29G00251, AA53G00771, AA4G00205, AA28G00002, AA41G00048, AA46G00186, AA189G00002, AA33G00040, AA1312G00001, AA88G00014, AA33G00338, AA31G00789, AA46G00047, AA32G00224, AA10G00491, AA55G00060, AA3G00184, AA21G00369, AA57G00070, AA96G00117,
AA53G00717, AA67G00037, AA61G00070, AA33G00131, AA35G00031, AA21G00037, AA272G00001, AA25G00100, AA37G00164, AA19G00191, AA30G00339, AA65G00217, AA87G00094, AA32G00835, AA40G00517, AA30G00349, AA46G00001, AA30G00202, AA7G00043, AA53G01397, AA32G00114, AA37G00157, AA32G00288, AA1G00022, AA21G00034,
AA44G00567, AA1G00137, AA53G00404, AA102G00208, AA10G00042, AA5G00198, AA10G00119, AA40G00222, AA25G00135, AA31G00599, AA40G00371, AA67G00030, AA65G00160, AA53G01378, AA53G00324, AA32G00547, AA9G00080, AA15G00142, AA118G00026, AA123G00070, AA57G00445, AA53G00601, AA24G00045, AA25G00118, AA20G00025,
AA13G00137, AA6G00304, AA26G00089, AA13G00102, AA46G00014, AA33G00201, AA31G00698, AA39G00494, AA26G00816, AA13G00095, AA39G00158, AA26G00379, AA54G00426, AA40G00341, AA43G00027, AA46G00216, AA57G00047, AA4G00125, AA61G00343, AA53G01244, AA15G00200, AA55G00050, AA10G00055, AA33G00279, AA19G00342,
AA118G00014, AA65G00074, AA19G00174, AA31G00632, AA53G01140, AA53G01209, AA17G00067, AA139G00004, AA53G00395, AA4G00226, AA31G00454, AA5G00166, AA31G00858, AA166G00003, AA72G00003, AA9G00087, AA13G00039, AA39G00385, AA102G00138, AA60G00096, AA102G00213, AA87G00112, AA44G00572, AA305G00008, AA26G00622,
AA21G00541, AA35G00025, AA41G00030, AA102G00210, AA29G00164, AA87G00198, AA15G00099, AA26G00614, AA4G00105, AA102G00214, AA93G00237, AA39G00445, AA39G00427, AA57G00437, AA123G00041, AA31G00873, AA8G00179, AA53G00473, AA39G00375, AA53G00898, AA33G00242, AA168G00019, AA32G01000, AA24G00009, AA81G00040,
AA16G00087, AA21G00397, AA32G00617, AA26G00815, AA4G00180, AA151G00003, AA16G00075, AA77G00027, AA8G00266, AA154G00006, AA21G00451, AA32G01125, AA19G00264, AA13G00066, AA61G00629, AA12G00218, AA54G00122, AA9G00146, AA15G00154, AA87G00210, AA321G00003, AA39G00588, AA32G00526, AA9G00079, AA88G00015,
AA63G00032, AA2G00134, AA33G00026, AA123G00044, AA60G00014, AA36G00033, AA32G00267, AA305G00005, AA41G00038, AA262G00002, AA31G00524, AA112G00001, AA57G00085

Regulon: AA127G00015 targets
